Polypeptide chain elongation in Neonectria ditissima

Class: Protein biosynthesis. Proteins placed by automatic annotation (unreviewed entries).

Member. Genes: AK830_g6212 (A0A0P7BJV9)
  ATP + H2O = ADP + phosphate + H(+) [RHEA:13065]
Other members. Genes: MEF1 (AK830_g9132, A0A0P7AVK3)
